Hopanoid biosynthesis in Methylobacterium durans

Class: Secondary metabolite biosynthesis. Proteins placed by automatic annotation (unreviewed entries).

Other members. Genes: shc (DK389_19255, A0A2U8WGZ5)
